Regulon: AA53G00639 targets
Species: Aethionema arabicum
Database: PlantRegMap
Method: promoter motif matches that lie in conserved elements or pass the FunTFBS conservation filter

Targets with a functional binding site (FunTFBS) (267):
AA102G00215, AA102G00294, AA10G00098, AA114G00018, AA118G00018, AA118G00020, AA118G00061, AA11G00078, AA122G00005, AA124G00011, AA1278G00001, AA12G00098, AA12G00130, AA12G00161, AA12G00170, AA12G00172, AA12G00175, AA12G00218, AA134G00018, AA137G00001, AA13G00054, AA14G00066, AA14G00100, AA150G00006, AA154G00008,
AA15G00025, AA15G00107, AA15G00163, AA15G00174, AA15G00185, AA15G00304, AA163G00011, AA169G00009, AA16G00067, AA17G00080, AA17G00142, AA19G00031, AA19G00162, AA19G00186, AA19G00195, AA19G00203, AA19G00258, AA19G00302, AA19G00333, AA1G00091, AA1G00159, AA20G00017, AA20G00038, AA20G00079, AA20G00113,
AA20G00114, AA20G00115, AA20G00116, AA210G00003, AA21G00014, AA21G00020, AA21G00034, AA21G00035, AA21G00141, AA21G00162, AA21G00167, AA21G00251, AA21G00260, AA21G00283, AA21G00425, AA21G00470, AA21G00548, AA23G00082, AA24G00038, AA25G00129, AA26G00073, AA26G00106, AA26G00198, AA26G00199, AA26G00214,
AA26G00271, AA26G00313, AA26G00318, AA26G00368, AA26G00477, AA26G00608, AA26G00621, AA26G00662, AA26G00809, AA274G00001, AA27G00189, AA288G00008, AA289G00002, AA29G00142, AA29G00161, AA29G00279, AA2G00037, AA2G00041, AA2G00046, AA2G00175, AA2G00222, AA30G00079, AA30G00201, AA30G00322, AA3165G00003,
AA31G00043, AA31G00053, AA31G00087, AA31G00197, AA31G00337, AA31G00351, AA31G00359, AA31G00371, AA31G00381, AA31G00401, AA31G00481, AA31G00551, AA31G00666, AA31G00698, AA31G00708, AA31G00793, AA31G00866, AA32G00104, AA32G00173, AA32G00248, AA32G00276, AA32G00579, AA32G00633, AA32G00684, AA32G00752,
AA32G00969, AA32G00973, AA32G00982, AA32G01082, AA32G01141, AA32G01142, AA32G01145, AA32G01179, AA32G01221, AA32G01240, AA33G00073, AA33G00081, AA33G00305, AA36G00010, AA36G00025, AA371G00008, AA37G00095, AA37G00127, AA37G00149, AA37G00150, AA38G00030, AA38G00064, AA39G00028, AA39G00121, AA39G00151,
AA39G00206, AA39G00215, AA39G00247, AA39G00301, AA39G00454, AA39G00460, AA39G00533, AA39G00762, AA39G00798, AA3G00030, AA3G00067, AA3G00244, AA40G00085, AA40G00086, AA40G00094, AA40G00215, AA40G00233, AA40G00373, AA40G00451, AA40G00488, AA40G00668, AA40G00672, AA41G00008, AA41G00028, AA44G00210,
AA44G00238, AA44G00292, AA44G00321, AA44G00477, AA44G00485, AA44G00583, AA44G00641, AA44G00728, AA46G00070, AA484G00001, AA48G00013, AA4G00017, AA4G00226, AA4G00295, AA53G00203, AA53G00204, AA53G00261, AA53G00281, AA53G00363, AA53G00431, AA53G00437, AA53G00547, AA53G00605, AA53G00607, AA53G00722,
AA53G00790, AA53G00934, AA53G00937, AA53G01052, AA53G01113, AA53G01172, AA53G01255, AA53G01365, AA53G01373, AA53G01378, AA53G01379, AA53G01423, AA54G00088, AA54G00250, AA55G00022, AA56G00027, AA56G00031, AA56G00051, AA56G00072, AA578G00001, AA57G00143, AA57G00175, AA57G00221, AA57G00224, AA57G00235,
AA57G00427, AA57G00475, AA586G00004, AA59G00016, AA5G00032, AA5G00130, AA60G00072, AA60G00152, AA61G00072, AA61G00171, AA61G00232, AA61G00292, AA61G00311, AA61G00320, AA61G00437, AA61G00514, AA61G00561, AA61G00658, AA61G00660, AA61G00665, AA643G00001, AA65G00190, AA679G00001, AA69G00013, AA6G00061,
AA79G00036, AA7G00062, AA7G00079, AA7G00152, AA87G00102, AA87G00138, AA89G00041, AA8G00046, AA8G00118, AA8G00120, AA8G00121, AA8G00126, AA8G00219, AA8G00255, AA93G00070, AA93G00103, AA93G00140

Targets with a motif in a conserved element (1726):
AA32G01045, AA15G00137, AA57G00363, AA15G00064, AA48G00034, AA53G01178, AA17G00048, AA39G00335, AA87G00023, AA57G00042, AA29G00307, AA60G00248, AA57G00148, AA31G00173, AA40G00455, AA32G01135, AA19G00267, AA9G00178, AA1G00175, AA260G00006, AA26G00328, AA93G00095, AA10G00340, AA5G00231, AA93G00234,
AA65G00041, AA6G00090, AA100G00008, AA60G00238, AA89G00027, AA9G00022, AA116G00001, AA18G00140, AA31G00328, AA44G00264, AA32G01030, AA30G00129, AA61G00154, AA31G00705, AA26G00647, AA39G00673, AA11G00020, AA32G00482, AA21G00049, AA53G00198, AA77G00033, AA57G00226, AA18G00183, AA6G00243, AA19G00439,
AA26G00607, AA32G00342, AA26G00101, AA44G00542, AA61G00149, AA26G00636, AA30G00215, AA53G00003, AA1G00176, AA32G00344, AA53G01034, AA27G00183, AA32G00603, AA102G00086, AA32G00268, AA8G00098, AA30G00160, AA10G00120, AA44G00521, AA44G00622, AA10G00454, AA40G00503, AA154G00007, AA26G00264, AA44G00325,
AA40G00040, AA18G00078, AA87G00223, AA44G00158, AA44G00524, AA78G00040, AA32G00468, AA21G00231, AA12G00050, AA81G00051, AA15G00102, AA10G00483, AA53G00902, AA338G00002, AA40G00190, AA39G00772, AA19G00049, AA40G00270, AA2G00163, AA2G00189, AA93G00199, AA6G00253, AA21G00114, AA44G00679, AA26G00580,
AA15G00097, AA9G00011, AA61G00076, AA44G00337, AA10G00252, AA32G00883, AA32G00287, AA780G00001, AA67G00015, AA71G00022, AA26G00242, AA40G00127, AA61G00679, AA53G00645, AA30G00112, AA57G00139, AA7G00082, AA32G01200, AA53G00530, AA62G00041, AA40G00589, AA53G00318, AA46G00008, AA26G00747, AA5G00079,
AA685G00002, AA32G00426, AA13G00019, AA53G00737, AA57G00488, AA8G00218, AA40G00633, AA20G00026, AA53G00583, AA87G00385, AA71G00023, AA102G00170, AA30G00330, AA679G00002, AA116G00006, AA102G00173, AA31G00201, AA19G00323, AA26G00113, AA25G00089, AA20G00090, AA37G00168, AA102G00049, AA231G00004, AA27G00079,
AA96G00119, AA40G00117, AA44G00487, AA32G00336, AA54G00430, AA26G00352, AA54G00032, AA53G00695, AA44G00409, AA39G00233, AA57G00106, AA53G01281, AA96G00032, AA31G00177, AA32G00324, AA12G00065, AA22G00042, AA44G00651, AA61G00465, AA31G00653, AA123G00064, AA61G00569, AA4G00128, AA26G00441, AA37G00099,
AA37G00050, AA47G00020, AA33G00302, AA60G00206, AA119G00025, AA209G00005, AA53G00648, AA577G00001, AA57G00205, AA65G00082, AA53G00193, AA32G00887, AA40G00014, AA32G01098, AA9G00063, AA3G00006, AA44G00481, AA641G00001, AA23G00091, AA32G00316, AA221G00008, AA53G00548, AA1G00012, AA23G00094, AA32G00685,
AA25G00035, AA114G00006, AA123G00139, AA12G00075, AA155G00001, AA53G00708, AA57G00434, AA43G00116, AA99G00012, AA21G00135, AA105G00004, AA166G00007, AA26G00311, AA29G00125, AA30G00159, AA57G00339, AA102G00164, AA90G00025, AA27G00015, AA29G00195, AA9G00107, AA32G00656, AA7G00005, AA30G00274, AA31G00231,
AA74G00014, AA53G00189, AA144G00005, AA44G00471, AA70G00022, AA72G00027, AA31G00125, AA14G00070, AA313G00001, AA39G00016, AA44G00207, AA53G01044, AA31G00033, AA28G00016, AA10G00167, AA40G00379, AA61G00649, AA44G00673, AA87G00088, AA19G00273, AA1G00104, AA20G00011, AA10G00161, AA21G00545, AA53G00100,
AA38G00023, AA44G00505, AA13G00115, AA9G00096, AA103G00009, AA13G00076, AA61G00079, AA33G00345, AA47G00022, AA40G00221, AA29G00138, AA60G00193, AA26G00335, AA8G00302, AA3G00074, AA24G00030, AA10G00143, AA53G00877, AA26G00479, AA29G00185, AA2G00141, AA30G00218, AA39G00180, AA61G00402, AA31G00607,
AA57G00156, AA21G00478, AA40G00635, AA61G00231, AA26G00518, AA10G00074, AA122G00004, AA26G00259, AA22G00039, AA14G00103, AA60G00033, AA32G00694, AA336G00004, AA2G00218, AA93G00139, AA40G00038, AA32G00314, AA33G00350, AA61G00125, AA44G00236, AA1036G00001, AA31G00649, AA29G00118, AA8G00307, AA43G00012,
AA29G00272, AA15G00031, AA78G00011, AA31G00400, AA139G00006, AA53G00102, AA7G00144, AA19G00457, AA196G00001, AA26G00186, AA710G00003, AA53G01329, AA93G00200, AA53G00049, AA61G00563, AA29G00077, AA26G00052, AA1G00170, AA10G00091, AA32G00597, AA40G00625, AA53G00649, AA2G00204, AA105G00027, AA36G00006,
AA33G00072, AA3G00207, AA21G00225, AA74G00020, AA53G00550, AA53G00895, AA40G00162, AA101G00010, AA29G00298, AA27G00186, AA1G00085, AA15G00030, AA121G00002, AA236G00005, AA32G00438, AA29G00025, AA87G00106, AA26G00723, AA44G00522, AA106G00014, AA93G00126, AA21G00163, AA29G00078, AA19G00406, AA96G00056,
AA26G00230, AA17G00030, AA20G00099, AA53G01046, AA39G00369, AA61G00488, AA87G00135, AA31G00374, AA218G00009, AA19G00237, AA29G00260, AA18G00127, AA32G00577, AA32G01211, AA32G00833, AA81G00052, AA53G00879, AA32G00317, AA26G00570, AA29G00256, AA52G00027, AA3G00137, AA102G00187, AA93G00120, AA61G00554,
AA31G00190, AA102G00265, AA13G00107, AA9G00052, AA118G00039, AA31G00271, AA4G00338, AA53G01430, AA53G01243, AA87G00112, AA21G00040, AA25G00109, AA65G00315, AA8G00143, AA79G00019, AA44G00510, AA53G00186, AA26G00432, AA204G00002, AA40G00150, AA53G01331, AA2G00050, AA32G01109, AA54G00119, AA8G00057,
AA303G00007, AA24G00031, AA32G00465, AA57G00133, AA19G00311, AA31G00890, AA27G00199, AA9G00168, AA87G00226, AA21G00420, AA1G00153, AA93G00056, AA324G00004, AA37G00190, AA218G00005, AA39G00009, AA75G00042, AA4G00004, AA26G00220, AA3G00106, AA19G00291, AA26G00659, AA32G01196, AA17G00029, AA10G00361,
AA181G00001, AA149G00001, AA39G00332, AA62G00043, AA43G00097, AA53G00529, AA17G00100, AA29G00052, AA10G00135, AA34G00022, AA16G00113, AA8G00289, AA45G00009, AA32G00311, AA53G00413, AA32G00282, AA145G00005, AA120G00005, AA14G00042, AA4G00228, AA10G00007, AA65G00157, AA32G00458, AA58G00030, AA53G01100,
AA37G00128, AA32G00264, AA30G00021, AA53G01125, AA31G00760, AA40G00202, AA9G00202, AA91G00011, AA53G00805, AA1G00020, AA25G00062, AA11G00029, AA30G00127, AA168G00002, AA21G00270, AA44G00358, AA123G00097, AA44G00435, AA19G00232, AA53G00686, AA33G00195, AA65G00308, AA21G00067, AA8G00319, AA4G00200,
AA30G00101, AA7G00048, AA38G00011, AA53G00883, AA102G00239, AA26G00675, AA67G00017, AA184G00002, AA61G00389, AA9G00075, AA57G00067, AA54G00238, AA19G00128, AA993G00001, AA4G00008, AA60G00214, AA6G00220, AA32G00845, AA61G00225, AA40G00115, AA13G00051, AA8G00165, AA12G00039, AA61G00240, AA42G00035,
AA61G00281, AA102G00196, AA31G00254, AA61G00227, AA4G00059, AA31G00617, AA90G00053, AA65G00204, AA96G00072, AA500G00001, AA32G01105, AA27G00078, AA118G00016, AA65G00192, AA31G00772, AA56G00015, AA131G00056, AA32G00696, AA31G00324, AA15G00098, AA26G00082, AA40G00243, AA18G00077, AA29G00247, AA32G00803,
AA26G00208, AA16G00072, AA32G00546, AA26G00307, AA15G00278, AA8G00066, AA4G00320, AA55G00010, AA43G00080, AA57G00423, AA81G00025, AA9G00173, AA53G01102, AA96G00070, AA42G00007, AA32G00666, AA205G00009, AA60G00175, AA36G00063, AA33G00243, AA26G00277, AA32G00519, AA31G00304, AA29G00194, AA11G00057,
AA8G00136, AA8G00357, AA26G00167, AA53G00356, AA5G00329, AA44G00479, AA29G00082, AA62G00045, AA61G00580, AA61G00210, AA65G00072, AA29G00139, AA61G00023, AA118G00074, AA57G00089, AA8G00340, AA32G00934, AA33G00061, AA9G00128, AA69G00009, AA46G00024, AA131G00062, AA5G00256, AA39G00376, AA26G00235,
AA12G00022, AA57G00492, AA41G00016, AA31G00462, AA36G00007, AA87G00210, AA87G00025, AA69G00049, AA26G00431, AA31G00535, AA53G01050, AA44G00429, AA39G00235, AA6G00241, AA54G00039, AA78G00038, AA123G00001, AA61G00431, AA40G00580, AA57G00251, AA61G00489, AA54G00045, AA40G00029, AA53G00811, AA19G00235,
AA22G00085, AA32G00331, AA21G00351, AA32G00578, AA1G00120, AA15G00040, AA31G00776, AA54G00186, AA10G00436, AA57G00038, AA19G00274, AA44G00589, AA11G00111, AA29G00117, AA26G00066, AA31G00205, AA10G00393, AA12G00053, AA8G00312, AA87G00103, AA4G00130, AA26G00528, AA61G00116, AA31G00022, AA51G00035,
AA61G00175, AA102G00028, AA53G00919, AA1G00082, AA4G00321, AA3G00048, AA6G00305, AA53G01261, AA123G00062, AA11G00039, AA31G00782, AA29G00193, AA8G00130, AA61G00213, AA87G00215, AA26G00517, AA43G00111, AA60G00099, AA44G00466, AA207G00003, AA53G01353, AA40G00056, AA39G00677, AA15G00268, AA26G00123,
AA9G00090, AA4G00069, AA40G00432, AA46G00137, AA830G00003, AA31G00840, AA1G00050, AA39G00030, AA31G00737, AA32G00714, AA53G01129, AA32G00337, AA19G00371, AA1G00008, AA32G00249, AA37G00088, AA18G00102, AA3G00239, AA32G00941, AA31G00361, AA21G00125, AA39G00641, AA53G01187, AA32G00943, AA15G00145,
AA39G00087, AA21G00285, AA89G00019, AA119G00013, AA60G00025, AA6G00288, AA26G00100, AA49G00045, AA31G00770, AA105G00034, AA503G00001, AA156G00003, AA6G00248, AA30G00195, AA44G00058, AA191G00002, AA753G00001, AA40G00498, AA89G00056, AA31G00418, AA52G00054, AA6G00110, AA53G00896, AA53G00103, AA31G00204,
AA64G00008, AA30G00349, AA32G00653, AA30G00075, AA61G00648, AA15G00296, AA112G00005, AA57G00033, AA55G00025, AA30G00303, AA62G00066, AA27G00069, AA32G00907, AA44G00448, AA54G00052, AA10G00385, AA33G00352, AA423G00001, AA10G00444, AA27G00194, AA20G00039, AA21G00353, AA8G00142, AA24G00032, AA57G00188,
AA32G00558, AA18G00171, AA13G00081, AA6G00187, AA13G00098, AA7G00049, AA30G00233, AA29G00153, AA44G00356, AA30G00273, AA33G00153, AA15G00303, AA32G00459, AA4G00210, AA32G00698, AA31G00683, AA65G00070, AA32G00022, AA53G00887, AA123G00173, AA2G00066, AA10G00066, AA102G00022, AA29G00148, AA40G00083,
AA26G00546, AA65G00081, AA4G00260, AA321G00002, AA32G00203, AA8G00147, AA32G00189, AA53G00333, AA57G00506, AA32G00958, AA61G00119, AA49G00037, AA26G00350, AA32G01006, AA73G00002, AA118G00044, AA60G00060, AA8G00231, AA30G00147, AA60G00137, AA5G00216, AA19G00081, AA54G00036, AA4G00336, AA39G00070,
AA32G00413, AA40G00109, AA53G00321, AA44G00695, AA2G00008, AA47G00034, AA142G00002, AA78G00013, AA7G00081, AA87G00042, AA30G00128, AA105G00029, AA65G00285, AA39G00381, AA87G00136, AA26G00458, AA1G00154, AA44G00658, AA96G00131, AA26G00664, AA39G00298, AA46G00112, AA16G00004, AA46G00032, AA31G00228,
AA13G00117, AA21G00108, AA32G00207, AA44G00608, AA399G00002, AA108G00006, AA38G00052, AA30G00065, AA57G00030, AA3G00251, AA3G00156, AA10G00376, AA10G00432, AA31G00429, AA31G00455, AA87G00146, AA14G00047, AA53G01202, AA16G00061, AA26G00258, AA44G00156, AA499G00002, AA46G00205, AA31G00811, AA102G00313,
AA40G00045, AA40G00535, AA102G00150, AA9G00167, AA40G00247, AA26G00221, AA60G00055, AA39G00326, AA31G00375, AA3G00237, AA210G00001, AA26G00095, AA31G00753, AA123G00069, AA87G00213, AA40G00272, AA44G00609, AA40G00542, AA106G00012, AA33G00104, AA8G00239, AA57G00424, AA53G01185, AA39G00308, AA62G00046,
AA29G00257, AA6G00255, AA31G00127, AA10G00253, AA26G00516, AA21G00282, AA60G00127, AA29G00188, AA53G00188, AA93G00271, AA60G00197, AA21G00048, AA546G00002, AA30G00184, AA53G01297, AA22G00101, AA60G00259, AA89G00042, AA53G00187, AA31G00340, AA830G00002, AA33G00191, AA27G00191, AA32G00027, AA61G00271,
AA89G00058, AA61G00028, AA17G00119, AA19G00125, AA7G00145, AA21G00205, AA118G00008, AA74G00001, AA45G00036, AA39G00492, AA57G00004, AA7G00094, AA20G00008, AA32G00668, AA53G01143, AA44G00241, AA44G00705, AA143G00011, AA39G00408, AA40G00218, AA44G00022, AA9G00045, AA42G00002, AA40G00526, AA264G00001,
AA68G00042, AA21G00324, AA60G00149, AA81G00043, AA31G00865, AA93G00178, AA39G00209, AA40G00664, AA2G00098, AA13G00068, AA6G00277, AA32G00526, AA62G00044, AA60G00159, AA29G00192, AA31G00746, AA10G00230, AA39G00417, AA33G00301, AA53G00435, AA32G00691, AA26G00298, AA232G00006, AA32G00170, AA31G00019,
AA65G00290, AA475G00001, AA3G00234, AA31G00424, AA40G00382, AA63G00016, AA32G00007, AA8G00321, AA21G00385, AA12G00007, AA53G00191, AA113G00005, AA13G00052, AA53G01405, AA80G00018, AA50G00004, AA21G00206, AA44G00724, AA38G00080, AA11G00035, AA53G01074, AA6G00060, AA35G00005, AA29G00067, AA32G00307,
AA44G00351, AA53G00190, AA29G00223, AA44G00428, AA8G00111, AA16G00042, AA3G00103, AA40G00192, AA54G00076, AA81G00055, AA61G00531, AA33G00228, AA1576G00001, AA40G00326, AA17G00101, AA49G00044, AA26G00451, AA398G00002, AA44G00361, AA21G00026, AA39G00782, AA31G00478, AA2G00146, AA60G00195, AA26G00595,
AA53G00684, AA32G01185, AA61G00474, AA7G00075, AA21G00451, AA14G00080, AA26G00275, AA17G00126, AA61G00155, AA40G00256, AA21G00279, AA32G00117, AA31G00112, AA53G00771, AA39G00022, AA228G00002, AA12G00219, AA57G00270, AA61G00022, AA61G00548, AA31G00695, AA26G00582, AA102G00053, AA30G00106, AA43G00017,
AA1G00058, AA19G00218, AA32G00488, AA12G00205, AA90G00080, AA33G00046, AA21G00361, AA39G00597, AA30G00142, AA25G00104, AA29G00210, AA42G00023, AA79G00011, AA32G01051, AA27G00071, AA11G00077, AA87G00144, AA54G00087, AA1G00098, AA54G00245, AA53G00439, AA17G00110, AA19G00249, AA53G00217, AA13G00018,
AA19G00219, AA31G00548, AA44G00385, AA9G00129, AA39G00683, AA29G00096, AA65G00152, AA15G00200, AA32G01094, AA31G00073, AA57G00135, AA40G00112, AA9G00134, AA37G00125, AA31G00838, AA69G00044, AA29G00031, AA29G00250, AA17G00022, AA87G00268, AA65G00056, AA26G00213, AA25G00013, AA32G00560, AA12G00184,
AA26G00381, AA13G00016, AA10G00016, AA10G00330, AA19G00471, AA40G00242, AA26G00665, AA53G00677, AA55G00043, AA39G00237, AA32G00919, AA5G00328, AA4G00204, AA26G00613, AA61G00683, AA53G00465, AA61G00470, AA4G00297, AA6G00007, AA33G00335, AA44G00504, AA44G00538, AA119G00002, AA32G01102, AA8G00232,
AA53G00329, AA3G00233, AA5G00144, AA5G00065, AA53G01251, AA3G00226, AA63G00015, AA31G00658, AA18G00151, AA13G00128, AA65G00027, AA15G00293, AA42G00030, AA15G00273, AA39G00166, AA53G00801, AA73G00017, AA53G00505, AA10G00301, AA93G00125, AA44G00462, AA102G00168, AA61G00130, AA39G00523, AA57G00379,
AA18G00237, AA26G00596, AA53G00562, AA44G00579, AA40G00414, AA87G00018, AA20G00097, AA39G00426, AA3G00085, AA21G00274, AA26G00312, AA3G00105, AA53G01214, AA9G00071, AA32G00697, AA129G00012, AA719G00001, AA19G00313, AA39G00162, AA32G00918, AA32G00585, AA10G00355, AA30G00140, AA53G01106, AA81G00039,
AA15G00002, AA40G00673, AA93G00061, AA53G01426, AA39G00042, AA6G00014, AA66G00015, AA26G00683, AA105G00019, AA21G00149, AA54G00048, AA4G00333, AA87G00056, AA84G00003, AA65G00124, AA8G00124, AA53G00574, AA40G00431, AA31G00759, AA31G00765, AA21G00298, AA44G00600, AA39G00044, AA57G00040, AA5G00220,
AA20G00034, AA5G00185, AA32G00012, AA39G00006, AA53G01398, AA60G00227, AA14G00050, AA32G00731, AA57G00440, AA21G00158, AA118G00036, AA8G00019, AA30G00224, AA96G00052, AA9G00035, AA8G00298, AA53G01285, AA26G00537, AA53G01107, AA56G00069, AA7G00045, AA53G00687, AA46G00167, AA5G00050, AA40G00563,
AA102G00312, AA32G01237, AA7G00028, AA32G00209, AA93G00194, AA44G00732, AA26G00586, AA3G00217, AA53G00600, AA77G00037, AA44G00655, AA7G00084, AA39G00157, AA39G00374, AA7G00118, AA46G00019, AA53G00549, AA22G00094, AA4G00223, AA87G00028, AA9G00080, AA29G00119, AA27G00074, AA53G00889, AA29G00228,
AA26G00798, AA44G00439, AA593G00002, AA65G00057, AA5G00148, AA4G00150, AA31G00678, AA44G00309, AA45G00022, AA31G00146, AA53G00201, AA22G00113, AA4G00172, AA11G00101, AA26G00551, AA31G00039, AA717G00001, AA30G00111, AA32G00092, AA53G01003, AA118G00027, AA5G00055, AA39G00784, AA12G00181, AA30G00300,
AA39G00480, AA57G00083, AA103G00010, AA75G00048, AA4G00072, AA39G00377, AA77G00018, AA4G00214, AA32G00878, AA31G00416, AA106G00013, AA32G00114, AA19G00354, AA38G00105, AA5G00192, AA6G00042, AA53G00882, AA62G00022, AA60G00178, AA1G00055, AA32G00327, AA649G00001, AA25G00167, AA18G00032, AA26G00322,
AA33G00060, AA226G00005, AA8G00140, AA19G00281, AA152G00002, AA53G01277, AA375G00005, AA10G00485, AA60G00100, AA18G00101, AA33G00037, AA4G00026, AA31G00835, AA54G00369, AA61G00158, AA13G00129, AA87G00173, AA491G00008, AA31G00456, AA1G00160, AA19G00343, AA61G00307, AA96G00109, AA16G00043, AA10G00011,
AA40G00019, AA31G00113, AA53G00253, AA44G00272, AA39G00348, AA23G00087, AA42G00011, AA57G00499, AA81G00015, AA10G00108, AA65G00199, AA1G00069, AA40G00198, AA18G00036, AA44G00326, AA60G00130, AA30G00226, AA36G00035, AA53G00212, AA216G00002, AA21G00050, AA65G00140, AA61G00645, AA53G00334, AA39G00793,
AA48G00004, AA30G00232, AA31G00167, AA25G00165, AA44G00560, AA105G00001, AA61G00551, AA21G00357, AA87G00080, AA32G00886, AA11G00083, AA4G00290, AA26G00236, AA53G00454, AA100G00006, AA57G00450, AA75G00013, AA31G00650, AA97G00034, AA61G00596, AA47G00038, AA11G00054, AA44G00652, AA27G00008, AA4G00244,
AA12G00211, AA32G00692, AA17G00093, AA25G00091, AA53G01041, AA18G00153, AA18G00047, AA18G00210, AA93G00066, AA53G00297, AA18G00062, AA32G00693, AA46G00142, AA309G00006, AA10G00234, AA8G00313, AA57G00349, AA21G00421, AA221G00009, AA44G00059, AA60G00287, AA5G00152, AA21G00012, AA53G01073, AA27G00053,
AA342G00006, AA26G00476, AA93G00165, AA32G01213, AA40G00239, AA397G00001, AA94G00010, AA19G00157, AA57G00026, AA31G00447, AA53G00029, AA8G00107, AA5G00242, AA32G00895, AA26G00026, AA8G00018, AA2G00206, AA4G00034, AA26G00488, AA3G00271, AA19G00480, AA54G00086, AA18G00104, AA54G00175, AA58G00031,
AA39G00106, AA54G00100, AA25G00055, AA9G00079, AA10G00417, AA19G00367, AA123G00144, AA44G00233, AA21G00390, AA32G01034, AA32G00405, AA797G00002, AA21G00028, AA2G00092, AA26G00384, AA8G00003, AA33G00030, AA8G00230, AA26G00058, AA65G00200, AA21G00294, AA31G00472, AA53G01186, AA53G00383, AA83G00007,
AA10G00381, AA32G00033, AA39G00163, AA34G00039, AA4G00067, AA3G00117, AA62G00042, AA18G00214, AA53G00308, AA9G00106, AA128G00002, AA26G00050, AA32G01087, AA57G00318, AA54G00305, AA13G00046, AA40G00335, AA43G00006, AA39G00624, AA4G00166, AA31G00606, AA3G00017, AA16G00044, AA1036G00003, AA60G00283,
AA30G00187, AA90G00045, AA32G00261, AA8G00315, AA4G00083, AA15G00205, AA57G00247, AA40G00469, AA43G00086, AA32G00006, AA31G00844, AA26G00367, AA10G00453, AA5G00033, AA69G00046, AA29G00004, AA26G00453, AA31G00323, AA40G00536, AA53G00876, AA57G00029, AA19G00352, AA10G00015, AA32G00026, AA44G00599,
AA60G00194, AA27G00215, AA26G00769, AA5G00096, AA11G00056, AA46G00113, AA29G00321, AA231G00010, AA53G00738, AA30G00320, AA21G00219, AA18G00075, AA26G00437, AA36G00051, AA32G00695, AA26G00435, AA279G00002, AA303G00003, AA44G00033, AA56G00014, AA90G00016, AA60G00027, AA37G00097, AA2G00231, AA31G00780,
AA57G00160, AA21G00473, AA32G00001, AA54G00050, AA63G00044, AA26G00209, AA40G00284, AA26G00240, AA13G00106, AA44G00422, AA31G00790, AA9G00028, AA279G00004, AA74G00033, AA15G00043, AA7G00146, AA12G00099, AA67G00035, AA10G00017, AA41G00057, AA78G00021, AA26G00165, AA144G00011, AA44G00341, AA44G00526,
AA61G00166, AA57G00462, AA33G00336, AA114G00019, AA32G00613, AA17G00023, AA14G00079, AA60G00106, AA10G00248, AA61G00587, AA12G00036, AA39G00622, AA10G00320, AA31G00035, AA61G00346, AA87G00084, AA27G00070, AA18G00175, AA42G00018, AA32G01037, AA13G00024, AA54G00262, AA39G00147, AA7G00057, AA61G00622,
AA6G00092, AA53G01425, AA44G00686, AA53G00661, AA38G00024, AA54G00150, AA53G01204, AA21G00262, AA10G00168, AA10G00134, AA45G00038, AA8G00294, AA53G01357, AA87G00010, AA32G01226, AA17G00111, AA53G01012, AA6G00066, AA31G00281, AA26G00746, AA26G00474, AA65G00094, AA39G00196, AA9G00133, AA26G00587,
AA6G00240, AA8G00331, AA144G00006, AA44G00527, AA6G00034, AA6G00274, AA62G00047, AA4G00278, AA2G00099, AA39G00141, AA27G00050, AA26G00579, AA53G00778, AA50G00054, AA78G00037, AA65G00314, AA15G00198, AA18G00055, AA54G00187, AA31G00646, AA61G00643, AA96G00099, AA53G00303, AA39G00101, AA40G00660,
AA85G00018, AA26G00606, AA68G00038, AA42G00022, AA3G00201, AA53G00706, AA40G00228, AA32G00954, AA32G00559, AA53G00854, AA1G00044, AA26G00597, AA6G00088, AA32G00917, AA26G00357, AA1G00088, AA37G00052, AA11G00036, AA53G00101, AA1G00035, AA54G00178, AA263G00001, AA4G00076, AA6G00128, AA31G00394,
AA53G01286, AA17G00045, AA29G00183, AA44G00465, AA186G00001, AA5G00159, AA32G00683, AA26G00091, AA78G00035, AA46G00067, AA224G00004, AA46G00170, AA81G00042, AA10G00391, AA93G00266, AA87G00214, AA32G00509, AA10G00062, AA4G00285, AA26G00424, AA33G00033, AA114G00021, AA39G00007, AA93G00085, AA40G00550,
AA87G00097, AA4G00020, AA10G00335, AA53G00192, AA74G00023, AA53G00032, AA57G00441, AA17G00047, AA53G01045, AA104G00008, AA53G01127, AA33G00214, AA57G00136, AA44G00499, AA11G00147, AA31G00805, AA19G00301, AA19G00210, AA44G00427, AA53G00330, AA8G00184, AA57G00186, AA75G00045, AA60G00223, AA13G00043,
AA61G00549, AA53G00608, AA53G00601, AA21G00544, AA32G00802, AA30G00073, AA96G00148, AA87G00167, AA50G00063, AA61G00614, AA53G01348, AA44G00588, AA19G00429, AA87G00189, AA20G00098, AA32G00834, AA131G00007, AA26G00535, AA57G00453, AA32G00962, AA71G00016, AA32G00733, AA12G00194, AA4G00325, AA21G00154,
AA2G00142, AA18G00086, AA26G00602, AA10G00470, AA30G00231, AA105G00005, AA15G00101, AA99G00009, AA40G00251, AA21G00367, AA57G00025, AA12G00042, AA31G00754, AA31G00686, AA19G00138, AA131G00054, AA61G00447, AA65G00105, AA6G00275, AA27G00075, AA21G00417, AA53G00398, AA36G00026, AA37G00129, AA53G01427,
AA61G00245, AA2G00150, AA61G00301, AA60G00061, AA57G00150, AA5G00103, AA102G00314, AA32G00294, AA32G00581, AA303G00005, AA403G00008, AA32G00925, AA26G00046, AA32G00989, AA26G00281, AA65G00064, AA10G00154, AA40G00044, AA41G00059, AA31G00869, AA39G00802, AA31G00716, AA56G00070, AA15G00083, AA44G00007,
AA15G00028
